Organism: Legionella maceachernii. Proteins placed by automatic annotation (unreviewed entries).

Sub-pathway: (R)-pantoate from 3-methyl-2-oxobutanoate
Step 1 of 2: 3-methyl-2-oxobutanoate hydroxymethyltransferase (EC 2.1.2.11). Genes: panB (Lmac_1130, A0A0W0W6U9)
  (6R)-5,10-methylene-5,6,7,8-tetrahydrofolate + 3-methyl-2-oxobutanoate + H2O = 2-dehydropantoate + (6S)-5,6,7,8-tetrahydrofolate [RHEA:11824]

Sub-pathway: beta-alanine from L-aspartate
Step 1 of 1: aspartate 1-decarboxylase (EC 4.1.1.11). Genes: panD (Lmac_3157, A0A0W0VVW1)
  L-aspartate + H(+) = beta-alanine + CO2 [RHEA:19497]

Sub-pathway: (R)-pantothenate from (R)-pantoate and beta-alanine
Step 1 of 1: pantoate--beta-alanine ligase (AMP-forming) (EC 6.3.2.1). Genes: panC (Lmac_1131, A0A0W0W6X8)
  (R)-pantoate + beta-alanine + ATP = (R)-pantothenate + AMP + diphosphate + H(+) [RHEA:10912]

Pathway: (R)-pantothenate biosynthesis (cofactor biosynthesis) in Legionella maceachernii.
